Glycerol degradation via glycerol kinase pathway in Ancylostoma caninum

Class: Polyol metabolism. Proteins placed by automatic annotation (unreviewed entries).

Sub-pathway: sn-glycerol 3-phosphate from glycerol
Step 1 of 1: glycerol kinase (EC 2.7.1.30). Genes: ANCCAN_29644 (A0A368EY10)
  glycerol + ATP = sn-glycerol 3-phosphate + ADP + H(+) [RHEA:21644]
